# Mismatch repair - Latilactobacillus graminis
KEGG pathway lgm03430
Organism: Latilactobacillus graminis (Prokaryotes > Bacteria > Bacilli > Latilactobacillus)
Projected from a reference pathway through KEGG orthologs, so not all of it need apply to this organism.
Class: Genetic Information Processing > Replication and repair

DNA mismatch repair (MMR) is a highly conserved biological pathway that plays a key role in maintaining genomic stability. MMR corrects DNA mismatches generated during DNA replication, thereby preventing mutations from becoming permanent in dividing cells. MMR also suppresses homologous recombination and was recently shown to play a role in DNA damage signaling. Defects in MMR are associated with genome-wide instability, predisposition to certain types of cancer including HNPCC, resistance to certain chemotherapeutic agents, and abnormalities in meiosis and sterility in mammalian systems. The Escherichia coli MMR pathway has been extensively studied and is well characterized. In E. coli, the mismatch-activated MutS-MutL-ATP complex licenses MutH to incise the nearest unmethylated GATC sequence. UvrD and an exonuclease generate a gap. This gap is filled by pol III and DNA ligase. The GATC sites are then methylated by Dam. Several human MMR proteins have been identified based on their homology to E. coli MMR proteins. These include human homologs of MutS and MutL. Although E. coli MutS and MutL proteins are homodimers, human MutS and MutL homologs are heterodimers. The role of hemimethylated dGATC sites as a signal for strand discrimination is not conserved from E. coli to human. Human MMR is presumed to be nick-directed in vivo, and is thought to discriminate daughter and template strands using a strand-specific nick.

Genes
- mutS (LG542_07485): DNA mismatch repair protein MutS [K03555]
- LG542_07385: endonuclease MutS2 [K07456]
- mutL (LG542_07480): DNA mismatch repair endonuclease MutL [K03572]
- LG542_01675: AAA family ATPase [K03657; EC 5.6.2.4]
- pcrA (LG542_02280): DNA helicase PcrA [K03657; EC 5.6.2.4]
- LG542_08595: AAA family ATPase [K03657; EC 5.6.2.4]
- LG542_06265: exodeoxyribonuclease VII large subunit [K03601; EC 3.1.11.6]
- LG542_06260: exodeoxyribonuclease VII small subunit [K03602; EC 3.1.11.6]
- ssb (LG542_00040): single-stranded DNA-binding protein [K03111]
- dnaE (LG542_05325): DNA polymerase III subunit alpha [K02337; EC 2.7.7.7]
- LG542_03625: PolC-type DNA polymerase III [K03763; EC 2.7.7.7]
- dnaN (LG542_00010): DNA polymerase III subunit beta [K02338; EC 2.7.7.7]
- dnaX (LG542_01580): DNA polymerase III subunit gamma/tau [K02343; EC 2.7.7.7]
- holA (LG542_05485): DNA polymerase III subunit delta [K02340; EC 2.7.7.7]
- holB (LG542_01610): DNA polymerase III subunit delta' [K02341; EC 2.7.7.7]
- LG542_03205: 3'-5' exonuclease [K02342; EC 2.7.7.7]
- ligA (LG542_02285): NAD-dependent DNA ligase LigA [K01972; EC 6.5.1.2]
- LG542_00450: DNA adenine methylase [K06223; EC 2.1.1.72]
